MapMan bin: Chromatin organisation > nucleosome remodeling > ISWI chromatin remodeling complexes > ISWI-CDD complex > component DDW
Species: Glycine max
Database: MapMan bin assignment (PLAZA 5.0)
Identifier: 12.4.2.4.2
Parent bin: Chromatin organisation > nucleosome remodeling > ISWI chromatin remodeling complexes > ISWI-CDD complex

Genes assigned to this bin (3):
- LOC100789956 (DDT domain-containing protein DDB_G0282237)
- LOC100801902 (DDT domain-containing protein DDB_G0282237)
- LOC100784607 (DDT domain-containing protein DDB_G0282237)
